Organism: Oropetium thomaeum
Source: MapMan bin assignment (PLAZA 5.0)

Genes assigned to this bin (1):
- Ot_Chr3_g12503

MapMan bin: Protein biosynthesis > organelle machinery > plastidial ribosome > large ribosomal subunit proteome > component psRPL13
Identifier: 17.7.2.1.11
Parent bin: Protein biosynthesis > organelle machinery > plastidial ribosome > large ribosomal subunit proteome
